Lactococcus lactis subsp. lactis UC073

Carbohydrate-active enzymes of this genome, by CAZy family (locus or protein name [GenBank protein]).
Taxonomy ID: 1360
Lineage: cellular organisms; Bacteria; Bacillati; Bacillota; Bacilli; Lactobacillales; Streptococcaceae; Lactococcus; Lactococcus lactis
Glycoside Hydrolases (GH) in 39 proteins; GlycosylTransferases (GT) in 45 proteins; Carbohydrate Esterases (CE) in 5 proteins; Auxiliary Activitys (AA) in 1 proteins; Carbohydrate-Binding Modules (CBM) in 9 proteins

GH1 (8): LLUC073_00900 [UXV61125.1]; LLUC073_03650 [UXV61591.1]; LLUC073_08355 [UXV60277.1]; LLUC073_10315 [UXV62090.2]; LLUC073_13095 (LacG) [UXV62234.1]; LLUC073_07220 [UXV60093.1]; LLUC073_14005 (fragment) [WKC57134.1]; LLUC073_14000 (fragment) [WKC57304.1]
GH3 (1): LLUC073_10050 [UXV60568.1]
GH8 (1): LLUC073_06445 [UXV59956.1]
GH13 (4): LLUC073_02970 [UXV61472.1]; LLUC073_08390 [UXV60284.1]; LLUC073_08395 [UXV60285.1]; LLUC073_08405 (fragment) [WKC57148.1]
GH18+CBM5 (1): LLUC073_02050 [UXV61326.1]
GH23 (1): LLUC073_02485 [UXV61386.1]
GH25 (2): LLUC073_05505 [UXV61908.2]; LLUC073_01120 [UXV62041.2]
GH25+CBM50+CBM50 (2): LLUC073_06845 [UXV60022.1]; LLUC073_08970 [UXV60382.1]
GH31 (1): LLUC073_03135 [UXV61500.1]
GH65 (2): LLUC073_08385 [UXV60283.1]; LLUC073_10250 [UXV60600.1]
GH67 (2): LLUC073_06435 (fragment) [WKC57118.1]; LLUC073_13955 (fragment) [WKC57117.1]
GH73 (2): LLUC073_13965 (fragment) [WKC57302.1]; LLUC073_13960 (fragment) [WKC57122.1]
GH73+CBM50+CBM50+CBM50 (2): LLUC073_09975 [UXV60555.1]; LLUC073_01395 [UXV61212.1]
GH73+CBM50+CBM50+CBM50+CBM50 (1): LLUC073_15420 [XBC30243.1]
GH77 (2): LLUC073_02940 (fragment) [UXV61468.1]; LLUC073_14350 (fragment) [XBC30147.1]
GH113 (1): LLUC073_06670 [UXV59995.1]
GH115 (1): LLUC073_07355 (fragment) [WKC57126.1]
GH170 (2): LLUC073_05455 [UXV61900.1]; LLUC073_00880 [UXV61123.1]
GHnc (1): LLUC073_06875 [UXV60028.1]
GT1 (2): LLUC073_14875 (PssD) (fragment) [XBC30339.1]; LLUC073_14880 (fragment) [XBC30340.1]
GT2 (18): LLUC073_13310 [UXV62256.1]; LLUC073_11185 [UXV60761.1]; LLUC073_01030 [UXV61150.1]; LLUC073_11230 [UXV60767.1]; LLUC073_01075 [UXV61158.1]; LLUC073_01100 [UXV61163.1]; LLUC073_05535 [UXV61914.1]; LLUC073_04050 [UXV61654.1]; LLUC073_11225 [UXV60766.1]; LLUC073_01085 [UXV61160.1]; LLUC073_01095 (fragment) [UXV61162.1]; LLUC073_13320 [UXV62259.1]; LLUC073_04750 (fragment) [UXV62058.1]; LLUC073_13840 (fragment) [WKC57259.1]; LLUC073_13845 (fragment) [WKC57260.1]; LLUC073_13945 (fragment) [WKC57288.1]; LLUC073_13950 (fragment) [WKC57289.1]; LLUC073_14895 [XBC30343.1]
GT2+GT4 (1): LLUC073_01050 [UXV61154.1]
GT4 (5): LLUC073_11590 [UXV60831.1]; LLUC073_03795 (fragment) [UXV61612.1]; LLUC073_11585 [UXV60830.1]; LLUC073_01060 [UXV61156.1]; LLUC073_01025 [UXV61149.1]
GT8 (1): LLUC073_01090 [UXV61161.1]
GT11 (1): LLUC073_11220 [UXV60765.1]
GT28 (1): LLUC073_07835 (MurG) [UXV60189.1]
GT32 (1): LLUC073_14885 [XBC30341.1]
GT35 (1): LLUC073_02965 [UXV61471.1]
GT51 (3): LLUC073_11430 [UXV60806.1]; LLUC073_10495 [UXV60643.1]; LLUC073_09965 [UXV60553.1]
GT101 (1): LLUC073_03815 [UXV61615.1]
GT111+GT8 (1): LLUC073_04315 [UXV61697.1]
GT113 (3): LLUC073_13815 (fragment) [WKC57250.1]; LLUC073_13810 (fragment) [WKC57249.2]; LLUC073_13805 (fragment) [WKC57248.1]
GT119 (2): LLUC073_02810 [UXV61446.1]; LLUC073_04175 [UXV61675.1]
GTnc (2): LLUC073_01070 (fragment) [UXV62040.1]; LLUC073_01065 [UXV61157.1]
CE4 (3): LLUC073_02880 [UXV62048.2]; LLUC073_06440 [UXV59955.1]; LLUC073_01505 [UXV61228.1]
CE9 (1): LLUC073_06565 (NagA) [UXV59977.1]
CE20 (1): LLUC073_06465 (fragment) [WKC57119.1]
AA10 (1): LLUC073_02045 [UXV61325.1]
CBM34+GH13 (1): LLUC073_08430 [UXV60288.1]
CBM48+GH13 (1): LLUC073_00705 [UXV61094.1]
CBM50 (1): LLUC073_13855 [WKC57262.1]